A KEGG organism pathway
Organism: Flagellimonas oceani (Prokaryotes > Bacteria > Bacteroidota > Flagellimonas)
Genes are placed on KEGG's reference pathway by orthology. The organism may not use every step.

## Genes
- GVT53_08520: SDR family oxidoreductase [K04708; EC 1.1.1.102]
- hutH (GVT53_19920): histidine ammonia-lyase [K01745; EC 4.3.1.3]

Name of this pathway: Cornified envelope formation - Flagellimonas oceani
KEGG pathway mut04382
Class: Organismal Systems > Development and regeneration
